Organism: Komagataeibacter diospyri. Proteins placed by automatic annotation (unreviewed entries).

Member: ethanolamine ammonia-lyase (EC 4.3.1.7). Genes: eutB (MSKU9_1774, A0A4P5NQD6), eutC (MSKU9_1773, A0A4V0WMG9)
  ethanolamine = acetaldehyde + NH4(+) [RHEA:15313]

Pathway: ethanolamine degradation (amine and polyamine degradation) in Komagataeibacter diospyri.
